Trehalose biosynthesis in Streptomyces odorifer

Class: Glycan biosynthesis. Proteins placed by automatic annotation (unreviewed entries).

Member: trehalose-phosphatase (EC 3.1.3.12). Genes: otsB (G6W59_14355, A0A7Y6C9D5)
  alpha,alpha-trehalose 6-phosphate + H2O = alpha,alpha-trehalose + phosphate [RHEA:23420]
Other members. Genes: treZ (G6W59_03005, A0A7Y6C6J2)
